Organism: Anaerocolumna cellulosilytica SN021, genome GCF_014218335.1 (Clostridia); 1 of 2 orthologous groups of one pathway present.

- AdhE, Succinate-semialdehyde dehydrogenase (COG1012; EC 1.2.1.16): acsn021_RS10850 (WP_184089668.1, 462 aa), acsn021_RS12745 (WP_184088624.1, 491 aa), acsn021_RS12945 (WP_184088526.1, 476 aa), acsn021_RS18905 (WP_184091542.1, 453 aa), acsn021_RS22660 (WP_184092835.1, 871 aa)
Not found in this genome: PutA (COG0506)

Pathway or system: Proline degradation.
